EMBL GEMs Massilia niastensis DSM 21313: Carbohydrates and related molecules
Organism: Massilia niastensis DSM 21313
16 reactions and 10 genes.
The model file names no subsystems; reactions are grouped by the subsystem or pathway that their identifiers have in BiGG, VMH, KEGG or MetaCyc, so a group may be only a fragment of its pathway.

1. Aldehyde dehydrogenase  propanal  NAD (ALDD3)
   H2O + NAD+ + Propanal -> 2 H+ + NADH + Propionate (n-C3:0)  (cytosol)
   Genes: WP_020656661.1

2. Aldehyde dehydrogenase  aminoacetaldehyde  NAD (ALDD31_1)
   H2O + NAD+ + Aminoacetaldehyde -> Glycine + H+ + NADH  (cytosol)
   Genes: WP_020656661.1

3. Aldehyde dehydrogenase  hexanal  NAD (ALDD6), EC 1.2.1.3, 1.2.1.36, 1.2.1.48
   H2O + NAD+ + Hexanal -> 2 H+ + Hexanoate (n-C6:0) + NADH  (cytosol)
   Genes: WP_020656661.1

4. Beta glucosidase  cellobiose (BG_CELLB), EC 3.2.1.21, 3.2.1.74
   H2O + Cellobiose -> 2 D-Glucose  (extracellular space)
   Genes: WP_020655599.1

5. Beta glucosidase  methyl alpha D glucoside (BG_MADG), EC 3.2.1.21
   H2O + Alpha Methyl D glucoside -> D-Glucose + Methanol  (extracellular space)
   Genes: WP_020655599.1

6. Beta glucosidase (BG_MBDG), EC 3.2.1.21
   H2O + Beta Methylglucoside -> D-Glucose + Methanol  (extracellular space)
   Genes: WP_020655599.1

7. FORAMD, EC 3.5.1.49
   H2O + Formamide -> Formate + Ammonium  (cytosol)
   Genes: WP_020655170.1

8. Galactarate dehydratase (GALCTD_1), EC 4.2.1.42
   D Galactarate -> H2O + 5 Dehydro 4 deoxy D glucarate  (cytosol)
   Genes: WP_020657060.1

9. 5 dehydro 4 deoxyglucarate aldolase (GLCRAL_1), EC 4.1.2.20
   5 Dehydro 4 deoxy D glucarate -> Pyruvate + 2 Hydroxy 3 oxopropanoate  (cytosol)

10. 2 hydroxy 3 oxopropionate reductase  NAD (HOXPRx), EC 1.1.1, 1.1.1.60
   (R)-Glycerate + NAD+ <-> H+ + NADH + 2 Hydroxy 3 oxopropanoate  (cytosol)

11. Glucarate dehydratase (GLCRD_1), EC 4.2.1.40
   D-Glucarate -> H2O + 5 Dehydro 4 deoxy D glucarate  (cytosol)
   Genes: WP_020655795.1

12. Glyoxalate carboligase (GLXCBL), EC 4.1.1.47
   2 Glyoxylate + H+ -> CO2 + 2 Hydroxy 3 oxopropanoate  (cytosol)
   Genes: WP_020652045.1

13. Alpha N arabinofuranosidase (LAAF)
   3 H2O + Alpha L Arabinan -> 3 L-Arabinose  (extracellular space)
   Genes: WP_020654500.1

14. Maltodextrin glucosidase  dextrin (MLTG6)
   2 H2O + Dextrin -> 2 D-Glucose  (cytosol)
   Genes: WP_020651701.1

15. B phosphoglucomutase (PGMT_B), EC 5.4.2.6
   Beta D glucose 6 phosphate <-> Beta D Glucose 1 phosphate  (cytosol)
   Genes: WP_020653360.1

16. Tartrate decarboxylase (TARTDC), EC 4.1.1.73
   H+ + L-tartrate -> CO2 + (R)-Glycerate  (cytosol)
   Genes: WP_020656421.1